Protein translocation > peroxisome > PEX19 insertion system
Musa acuminata, MapMan bin assignment (PLAZA 5.0)

Identifier: 23.4.2
Parent bin: Protein translocation > peroxisome
Child terms with annotated genes: Protein translocation > peroxisome > PEX19 insertion system > chaperone component PEX19 (2); Protein translocation > peroxisome > PEX19 insertion system > membrane anchor component PEX3 (2); Protein translocation > peroxisome > PEX19 insertion system > PEX3-recruiting component PEX16 (2)

Protein translocation > peroxisome > PEX19 insertion system > chaperone component PEX19 (2):
Ma11_g04140, Ma11_g16120

Protein translocation > peroxisome > PEX19 insertion system > membrane anchor component PEX3 (2):
Ma06_g07700, Ma09_g29870

Protein translocation > peroxisome > PEX19 insertion system > PEX3-recruiting component PEX16 (2):
Ma09_g00930, Ma10_g08590
